Organism: Rattus norvegicus (translated from human by orthology)
Modification: phosphorylation
Evidence: text mining, prediction, high-throughput screens or automatic expansion of pathway diagrams; not curated as such by hand; the effect may be indirect

Proteins and sites reported downstream:
1. Ptk2: Tyr397 [Sparser; PMID 21544092]

Upstream protein: Ism1